Fatty Acid Degradation in Cellulosilyticum ruminicola JCM 14822
Subsystem of EMBL GEMs Cellulosilyticum ruminicola JCM 14822, a genome-scale metabolic model of Cellulosilyticum ruminicola JCM 14822. It holds 3 reactions and 6 genes.
The model file names no subsystems; reactions are grouped by the subsystem or pathway that their identifiers have in BiGG, VMH, KEGG or MetaCyc, so a group may be only a fragment of its pathway.

1. Acyl-CoA dehydrogenase (butanoyl-CoA) (ACOAD1), EC 1.3.99.2
   Crotonoyl-CoA + H+ + NADH -> Butanoyl-CoA + NAD+  (cytosol)
   Genes: WP_054740271.1

2. Acyl-CoA dehydrogenase (hexanoyl-CoA) (ACOAD2), EC 1.3.1.44
   H+ + Trans-Hex-2-enoyl-CoA + NADH -> Hexanoyl-CoA (n-C6:0CoA) + NAD+  (cytosol)
   Genes: WP_054740271.1

3. Fatty acid  CoA ligase  tetradecanoate (FACOAL140)
   ATP + CoA + Tetradecanoate (n-C14:0) -> AMP + Diphosphate + Tetradecanoyl-CoA (n-C14:0CoA)  (cytosol)
   Genes: WP_054742672.1 or WP_054743121.1 or WP_054743328.1 or WP_083461197.1 or WP_083461225.1